DUMP biosynthesis in Crenobacter caeni

Class: Pyrimidine metabolism. Proteins placed by automatic annotation (unreviewed entries).

Sub-pathway: dUMP from dCTP (dUTP route)
Step 1 of 2: dCTP deaminase (EC 3.5.4.13). Genes: dcd (GZH52_03405, A0A6B2KNS5)
  dCTP + H2O + H(+) = dUTP + NH4(+) [RHEA:22680]
Step 2 of 2: dUTP diphosphatase (EC 3.6.1.23). Genes: dut (GZH52_02040, A0A6B2KN50)
  dUTP + H2O = dUMP + diphosphate + H(+) [RHEA:10248]
